# Purine metabolism - Lachnoanaerobaculum umeaense
KEGG pathway lua00230
Organism: Lachnoanaerobaculum umeaense (Prokaryotes > Bacteria > Clostridia > Lachnoanaerobaculum)
Projected from a reference pathway through KEGG orthologs, so not all of it need apply to this organism.
Class: Metabolism > Nucleotide metabolism

## De novo purine biosynthesis, PRPP + glutamine => IMP (module M00048, partly present)
1. 5-Phospho-alpha-D-ribose 1-diphosphate + L-Glutamine => 5-Phosphoribosylamine. 5-Phosphoribosylamine + Diphosphate + L-Glutamate <=> L-Glutamine + 5-Phospho-alpha-D-ribose 1-diphosphate + H2O (R01072, EC 2.4.2.14). Catalysed by amidophosphoribosyltransferase: D4A81_07690.
2. 5-Phosphoribosylamine => 5'-Phosphoribosylglycinamide. ATP + 5-Phosphoribosylamine + Glycine <=> ADP + Orthophosphate + 5'-Phosphoribosylglycinamide (R04144, EC 6.3.4.13). Catalysed by phosphoribosylamine---glycine ligase: purD (D4A81_03065).
3. 5'-Phosphoribosylglycinamide => 5'-Phosphoribosyl-N-formylglycinamide. 10-Formyltetrahydrofolate + 5'-Phosphoribosylglycinamide <=> Tetrahydrofolate + 5'-Phosphoribosyl-N-formylglycinamide (R04325, EC 2.1.2.2). Catalysed by phosphoribosylglycinamide formyltransferase 1: D4A81_03060.
4. 5'-Phosphoribosyl-N-formylglycinamide => 2-(Formamido)-N1-(5'-phosphoribosyl)acetamidine. ATP + 5'-Phosphoribosyl-N-formylglycinamide + L-Glutamine + H2O <=> ADP + Orthophosphate + 2-(Formamido)-N1-(5'-phosphoribosyl)acetamidine + L-Glutamate (R04463, EC 6.3.5.3). Catalysed by phosphoribosylformylglycinamidine synthase: D4A81_08140.
5. 2-(Formamido)-N1-(5'-phosphoribosyl)acetamidine => Aminoimidazole ribotide. ATP + 2-(Formamido)-N1-(5'-phosphoribosyl)acetamidine <=> ADP + Orthophosphate + Aminoimidazole ribotide (R04208, EC 6.3.3.1). Catalysed by phosphoribosylformylglycinamidine cyclo-ligase: D4A81_03055.
6. Aminoimidazole ribotide => 5-Carboxyamino-1-(5-phospho-D-ribosyl)imidazole. Reaction R07404. No gene is listed for this step.
7. 5-Carboxyamino-1-(5-phospho-D-ribosyl)imidazole <=> 1-(5-Phospho-D-ribosyl)-5-amino-4-imidazolecarboxylate (R07405, EC 5.4.99.18). Catalysed by 5-(carboxyamino)imidazole ribonucleotide mutase: purE (D4A81_03050).
8. 1-(5-Phospho-D-ribosyl)-5-amino-4-imidazolecarboxylate <=> 1-(5'-Phosphoribosyl)-5-amino-4-(N-succinocarboxamide)-imidazole. ATP + 1-(5-Phospho-D-ribosyl)-5-amino-4-imidazolecarboxylate + L-Aspartate <=> ADP + Orthophosphate + 1-(5'-Phosphoribosyl)-5-amino-4-(N-succinocarboxamide)-imidazole (R04591, EC 6.3.2.6). Catalysed by phosphoribosylaminoimidazole-succinocarboxamide synthase: D4A81_03875.
9. 1-(5'-Phosphoribosyl)-5-amino-4-(N-succinocarboxamide)-imidazole <=> 1-(5'-Phosphoribosyl)-5-amino-4-imidazolecarboxamide. 1-(5'-Phosphoribosyl)-5-amino-4-(N-succinocarboxamide)-imidazole <=> Fumarate + 1-(5'-Phosphoribosyl)-5-amino-4-imidazolecarboxamide (R04559, EC 4.3.2.2). Catalysed by adenylosuccinate lyase: D4A81_03880.
10. 1-(5'-Phosphoribosyl)-5-amino-4-imidazolecarboxamide => 1-(5'-Phosphoribosyl)-5-formamido-4-imidazolecarboxamide. 10-Formyltetrahydrofolate + 1-(5'-Phosphoribosyl)-5-amino-4-imidazolecarboxamide <=> Tetrahydrofolate + 1-(5'-Phosphoribosyl)-5-formamido-4-imidazolecarboxamide (R04560, EC 2.1.2.3). Catalysed by phosphoribosylaminoimidazolecarboxamide formyltransferase / IMP cyclohydrolase: D4A81_06425.
11. 1-(5'-Phosphoribosyl)-5-formamido-4-imidazolecarboxamide <=> IMP. IMP + H2O <=> 1-(5'-Phosphoribosyl)-5-formamido-4-imidazolecarboxamide (R01127, EC 3.5.4.10). Catalysed by phosphoribosylaminoimidazolecarboxamide formyltransferase / IMP cyclohydrolase: D4A81_06425; IMP cyclohydrolase: D4A81_06430.

## Guanine ribonucleotide biosynthesis, IMP => GDP,GTP (module M00050, partly present)
1. IMP => Xanthosine 5'-phosphate. IMP + NAD+ + H2O <=> Xanthosine 5'-phosphate + NADH + H+ (R01130, EC 1.1.1.205). Catalysed by IMP dehydrogenase: guaB (D4A81_03070).
2. Xanthosine 5'-phosphate => GMP. ATP + Xanthosine 5'-phosphate + Ammonia <=> AMP + Diphosphate + GMP (R01230, EC 6.3.5.2). Catalysed by GMP synthase (glutamine-hydrolysing): D4A81_09690. Alternatively: ATP + Xanthosine 5'-phosphate + L-Glutamine + H2O <=> AMP + Diphosphate + GMP + L-Glutamate (R01231, EC 6.3.5.2). Catalysed by GMP synthase (glutamine-hydrolysing): D4A81_09690.
3. GMP <=> GDP. ATP + GMP <=> ADP + GDP (R00332, EC 2.7.4.8). Catalysed by guanylate kinase: D4A81_01995, D4A81_05630.
4. GDP <=> GTP. Reaction R00330. No gene is listed for this step.

## Adenine ribonucleotide degradation, AMP => Urate (module M00958, partly present)
1. AMP => IMP. Reaction R00181. No gene is listed for this step.
2. IMP => Inosine. Reaction R01126. No gene is listed for this step.
3. From the substrate of step 1: AMP => Adenosine. Reaction R00183. No gene is listed for this step.
4. Adenosine => Inosine. Adenosine + H2O <=> Inosine + Ammonia (R01560, EC 3.5.4.4). Catalysed by adenosine deaminase: add (D4A81_07615); purine-nucleoside/S-methyl-5'-thioadenosine phosphorylase / adenosine deaminase: pgeF (D4A81_12245).
5. Inosine <=> Hypoxanthine. Inosine + Orthophosphate <=> Hypoxanthine + alpha-D-Ribose 1-phosphate (R01863, EC 2.4.2.1). Catalysed by purine-nucleoside phosphorylase: D4A81_07605; purine-nucleoside/S-methyl-5'-thioadenosine phosphorylase / adenosine deaminase: pgeF.
6. Hypoxanthine => Xanthine. Hypoxanthine + NAD+ + H2O <=> Xanthine + NADH + H+ (R01768, EC 1.17.1.4). Catalysed by xanthine dehydrogenase molybdenum-binding subunit: xdhA (D4A81_03230); xanthine dehydrogenase FAD-binding subunit: xdhB (D4A81_03235); xanthine dehydrogenase iron-sulfur-binding subunit: D4A81_03240.
7. Xanthine => Urate. Xanthine + NAD+ + H2O <=> Urate + NADH + H+ (R02103, EC 1.17.1.4). Catalysed by xanthine dehydrogenase molybdenum-binding subunit: xdhA; xanthine dehydrogenase FAD-binding subunit: xdhB; xanthine dehydrogenase iron-sulfur-binding subunit: D4A81_03240.

## Adenine ribonucleotide biosynthesis, IMP => ADP,ATP (module M00049, partly present)
1. IMP => N6-(1,2-Dicarboxyethyl)-AMP. GTP + IMP + L-Aspartate <=> GDP + Orthophosphate + N6-(1,2-Dicarboxyethyl)-AMP (R01135, EC 6.3.4.4). Catalysed by adenylosuccinate synthase: D4A81_03885.
2. N6-(1,2-Dicarboxyethyl)-AMP => AMP. N6-(1,2-Dicarboxyethyl)-AMP <=> Fumarate + AMP (R01083, EC 4.3.2.2). Catalysed by adenylosuccinate lyase: D4A81_03880.
3. AMP <=> ADP. ATP + AMP <=> 2 ADP (R00127, EC 2.7.4.3). Catalysed by adenylate kinase: D4A81_03495.
4. ADP <=> ATP. Reaction R00331. No gene is listed for this step.

## Guanine ribonucleotide degradation, GMP => Urate (module M00959, partly present)
1. GMP => Guanosine. Reaction R01227. No gene is listed for this step.
2. Guanosine <=> Guanine. Guanosine + Orthophosphate <=> Guanine + alpha-D-Ribose 1-phosphate (R02147, EC 2.4.2.1). Catalysed by purine-nucleoside phosphorylase: D4A81_07605; purine-nucleoside/S-methyl-5'-thioadenosine phosphorylase / adenosine deaminase: pgeF.
3. Guanine => Xanthine. Guanine + H2O <=> Xanthine + Ammonia (R01676, EC 3.5.4.3). Catalysed by guanine deaminase: D4A81_03225.
4. Xanthine => Urate. Reaction R02103 (xdhA, xdhB, D4A81_03240), as in step 7 of module M00958.

## Further reactions
  D-Ribose 5-phosphate => 5-Phospho-alpha-D-ribose 1-diphosphate. ATP + D-Ribose 5-phosphate <=> AMP + 5-Phospho-alpha-D-ribose 1-diphosphate (R01049, EC 2.7.6.1). Catalysed by ribose-phosphate pyrophosphokinase: D4A81_03110, D4A81_07425.
  1-(5'-Phosphoribosyl)-5-amino-4-imidazolecarboxamide <=> 5-Amino-4-imidazolecarboxyamide. 1-(5'-Phosphoribosyl)-5-amino-4-imidazolecarboxamide + Diphosphate <=> 5-Amino-4-imidazolecarboxyamide + 5-Phospho-alpha-D-ribose 1-diphosphate (R04378, EC 2.4.2.7). Catalysed by adenine phosphoribosyltransferase: D4A81_10105.
  Adenine => Hypoxanthine. Adenine + H2O <=> Hypoxanthine + Ammonia (R01244, EC 3.5.4.2). Catalysed by adenine deaminase: ade (D4A81_03245).
  Hypoxanthine => IMP. IMP + Diphosphate <=> Hypoxanthine + 5-Phospho-alpha-D-ribose 1-diphosphate (R01132, EC 2.4.2.8). Catalysed by hypoxanthine phosphoribosyltransferase: hpt (D4A81_01140).
  Adenine <=> Deoxyadenosine. Deoxyadenosine + Orthophosphate <=> Adenine + 2-Deoxy-D-ribose 1-phosphate (R02557, EC 2.4.2.1). Catalysed by purine-nucleoside phosphorylase: D4A81_07605.
  dAMP <=> dADP. ATP + dAMP <=> ADP + dADP (R01547, EC 2.7.4.3). Catalysed by adenylate kinase: D4A81_03495.
  Deoxyadenosine => Deoxyinosine. Deoxyadenosine + H2O <=> Deoxyinosine + Ammonia (R02556, EC 3.5.4.4). Catalysed by adenosine deaminase: add.
  Deoxyinosine <=> Hypoxanthine. Deoxyinosine + Orthophosphate <=> Hypoxanthine + 2-Deoxy-D-ribose 1-phosphate (R02748, EC 2.4.2.1). Catalysed by purine-nucleoside phosphorylase: D4A81_07605.
  AMP <=> Adenine. AMP + Diphosphate <=> Adenine + 5-Phospho-alpha-D-ribose 1-diphosphate (R00190, EC 2.4.2.7). Catalysed by adenine phosphoribosyltransferase: D4A81_10105.
  Adenosine <=> Adenine. Adenosine + Orthophosphate <=> Adenine + alpha-D-Ribose 1-phosphate (R01561, EC 2.4.2.1). Catalysed by purine-nucleoside phosphorylase: D4A81_07605; purine-nucleoside/S-methyl-5'-thioadenosine phosphorylase / adenosine deaminase: pgeF.
  Xanthine => Xanthosine 5'-phosphate. Xanthosine 5'-phosphate + Diphosphate <=> Xanthine + 5-Phospho-alpha-D-ribose 1-diphosphate (R02142, EC 2.4.2.22, 2.4.2.8). Catalysed by hypoxanthine phosphoribosyltransferase: hpt; xanthine phosphoribosyltransferase: D4A81_12695.
  Xanthosine <=> Xanthine. Xanthosine + Orthophosphate <=> Xanthine + alpha-D-Ribose 1-phosphate (R02297, EC 2.4.2.1). Catalysed by purine-nucleoside phosphorylase: D4A81_07605.
  Carbamoyl phosphate => HCO3- + Ammonia. ATP + Ammonia + HCO3- <=> ADP + Carbamoyl phosphate + H2O (R00150, EC 2.7.2.2). Catalysed by carbamate kinase: D4A81_10805, arcC (D4A81_11215).
  P1,P4-Bis(5'-adenosyl)tetraphosphate => ADP. P1,P4-Bis(5'-adenosyl)tetraphosphate + H2O <=> 2 ADP (R00125, EC 3.6.1.41). Catalysed by bis(5'-nucleosyl)-tetraphosphatase (symmetrical): D4A81_07070.
  ADP => dADP. dADP + Thioredoxin disulfide + H2O <=> Thioredoxin + ADP (R02017, EC 1.17.4.1). Catalysed by ribonucleoside-diphosphate reductase alpha chain: D4A81_00480; ribonucleoside-diphosphate reductase beta chain: D4A81_00475.
  ATP => dATP. ATP + Formate <=> dATP + CO2 + H2O (R11634, EC 1.1.98.6). Catalysed by ribonucleoside-triphosphate reductase (formate): nrdD (D4A81_10665), D4A81_11980.
  Guanine => GMP. GMP + Diphosphate <=> Guanine + 5-Phospho-alpha-D-ribose 1-diphosphate (R01229, EC 2.4.2.22, 2.4.2.8). Catalysed by hypoxanthine phosphoribosyltransferase: hpt; xanthine phosphoribosyltransferase: D4A81_12695.
  GDP => dGDP. dGDP + Thioredoxin disulfide + H2O <=> GDP + Thioredoxin (R02019, EC 1.17.4.1). Catalysed by ribonucleoside-diphosphate reductase alpha chain: D4A81_00480; ribonucleoside-diphosphate reductase beta chain: D4A81_00475.
  dGTP => dGMP. dGTP + H2O <=> dGMP + Diphosphate (R01855, EC 3.6.1.-). Catalysed by XTP/dITP diphosphohydrolase: rdgB (D4A81_12710).
  dGMP <=> dGDP. ATP + dGMP <=> ADP + dGDP (R02090, EC 2.7.4.8). Catalysed by guanylate kinase: D4A81_01995, D4A81_05630.
  N6-Succino-2-amino-2'-deoxyadenylate => dZMP. N6-Succino-2-amino-2'-deoxyadenylate <=> dZMP + Fumarate (R12851, EC 4.3.2.2). Catalysed by adenylosuccinate lyase: D4A81_03880.
  dZMP => dZDP. dZMP + ATP <=> dZDP + ADP (R12852, EC 2.7.4.8). Catalysed by guanylate kinase: D4A81_01995, D4A81_05630.
  Deoxyguanosine <=> Guanine. Deoxyguanosine + Orthophosphate <=> Guanine + 2-Deoxy-D-ribose 1-phosphate (R01969, EC 2.4.2.1). Catalysed by purine-nucleoside phosphorylase: D4A81_07605.
  dGTP => Deoxyguanosine. dGTP + H2O <=> Deoxyguanosine + Triphosphate (R01856, EC 3.1.5.1). Catalysed by dGTPase: D4A81_05540.
  GTP => Guanosine 3'-diphosphate 5'-triphosphate. ATP + GTP <=> AMP + Guanosine 3'-diphosphate 5'-triphosphate (R00429, EC 2.7.6.5). Catalysed by GTP diphosphokinase / guanosine-3',5'-bis(diphosphate) 3'-diphosphatase: D4A81_06160; GTP pyrophosphokinase: D4A81_06525, D4A81_12280.
  Guanosine 3'-diphosphate 5'-triphosphate <=> Guanosine 3',5'-bis(diphosphate). Guanosine 3'-diphosphate 5'-triphosphate + H2O <=> Guanosine 3',5'-bis(diphosphate) + Orthophosphate (R03409, EC 3.6.1.11, 3.6.1.40). Catalysed by exopolyphosphatase / guanosine-5'-triphosphate,3'-diphosphate pyrophosphatase: D4A81_05750.
  Guanosine 3',5'-bis(diphosphate) <=> GDP. Guanosine 3',5'-bis(diphosphate) + H2O <=> GDP + Diphosphate (R00336, EC 3.1.7.2). Catalysed by GTP diphosphokinase / guanosine-3',5'-bis(diphosphate) 3'-diphosphatase: D4A81_06160.
  GTP => dGTP. GTP + Formate <=> dGTP + CO2 + H2O (R11633, EC 1.1.98.6). Catalysed by ribonucleoside-triphosphate reductase (formate): nrdD, D4A81_11980.
  ITP => IMP. ITP + H2O <=> IMP + Diphosphate (R00720, EC 3.6.1.66). Catalysed by XTP/dITP diphosphohydrolase: rdgB.
  ADP-ribose => D-Ribose 5-phosphate. ADP-ribose + H2O <=> AMP + D-Ribose 5-phosphate (R01054, EC 3.6.1.13, 3.6.1.-). Catalysed by ADP-ribose diphosphatase: D4A81_01640.
  alpha-D-Ribose 1-phosphate <=> D-Ribose 5-phosphate (R01057, EC 5.4.2.2, 5.4.2.7). Catalysed by phosphoglucomutase: D4A81_04015; phosphopentomutase: D4A81_07610.
  XTP => Xanthosine 5'-phosphate. XTP + H2O <=> Xanthosine 5'-phosphate + Diphosphate (R02720, EC 3.6.1.66). Catalysed by XTP/dITP diphosphohydrolase: rdgB.
  dITP => 2'-Deoxyinosine 5'-phosphate. dITP + H2O <=> 2'-Deoxyinosine 5'-phosphate + Diphosphate (R03531, EC 3.6.1.66). Catalysed by XTP/dITP diphosphohydrolase: rdgB.

## Modules complete in this genome
  PRPP biosynthesis, ribose-5P => PRPP (M00005)
